Organism: Anopheles sinensis. Proteins placed by automatic annotation (unreviewed entries).

Sub-pathway: L-kynurenine from L-tryptophan
Step 1 of 2: tryptophan 2,3-dioxygenase (EC 1.13.11.11). Genes: ASIC008094 (A0A084VRJ5)
  L-tryptophan + O2 = N-formyl-L-kynurenine [RHEA:24536]
Step 2 of 2: arylformamidase (EC 3.5.1.9). Genes: ASIC007364 (A0A084VPT3)
  N-formyl-L-kynurenine + H2O = L-kynurenine + formate + H(+) [RHEA:13009]

Pathway: L-tryptophan degradation via kynurenine pathway (amino-acid degradation) in Anopheles sinensis.
